# Acarbose and validamycin biosynthesis - Xanthomonas indica
KEGG pathway xin00525
Organism: Xanthomonas indica (Prokaryotes > Bacteria > other Gammaproteobacteria > Xanthomonas)
Genes are placed on KEGG's reference pathway by orthology. The organism may not use every step.
Only part of this genome's gene assignments is listed here.
Class: Metabolism > Biosynthesis of other secondary metabolites

## Reactions
- D-Glucose 1-phosphate => dTDP-glucose. dTTP + D-Glucose 1-phosphate <=> Diphosphate + dTDP-glucose (R02328, EC 2.7.7.24). Catalysed by glucose-1-phosphate thymidylyltransferase: rfbA (Q7W82_05990).
- dTDP-glucose => dTDP-4-oxo-6-deoxy-D-glucose. dTDP-glucose <=> dTDP-4-oxo-6-deoxy-D-glucose + H2O (R06513, EC 4.2.1.46). Catalysed by dTDP-glucose 4,6-dehydratase: rfbB (Q7W82_05985).
